Target: Zscan25
Organism: Rattus norvegicus (translated from human by orthology)
Identifier: D4A6L5

Regulation collected from pathway and interaction resources:
- E2f4 regulates transcription of Zscan25 [HTRIdb; PMID 17531812]
- Tp53 (Cellular tumor antigen p53) induces transcription of Zscan25 [HTRI, HTRIdb, DoRothEA confidence D; PMID 16980608]